A KEGG organism pathway
Organism: Mucilaginibacter sp. cycad4 (Prokaryotes > Bacteria > Bacteroidota > Mucilaginibacter)
Genes are placed on KEGG's reference pathway by orthology. The organism may not use every step.

Reaction sequence 1 (genes listed for only part of it)
1) Pyruvate => (R)-2-Methylmalate. Reaction R07399. No gene is listed for this step.
2) (R)-2-Methylmalate <=> 2-Methylmaleate. (R)-2-Methylmalate <=> 2-Methylmaleate + H2O (R03896, EC 4.2.1.35). Catalysed by 3-isopropylmalate/(R)-2-methylmalate dehydratase large subunit: leuC (SNE26_19025); 3-isopropylmalate/(R)-2-methylmalate dehydratase small subunit: leuD (SNE26_19035).
3) 2-Methylmaleate <=> D-erythro-3-Methylmalate. 2-Methylmaleate + H2O <=> D-erythro-3-Methylmalate (R03898, EC 4.2.1.35). Catalysed by 3-isopropylmalate/(R)-2-methylmalate dehydratase large subunit: leuC; 3-isopropylmalate/(R)-2-methylmalate dehydratase small subunit: leuD.
4) D-erythro-3-Methylmalate <=> 2-Oxobutanoate. 2-Oxobutanoate + CO2 + NADH + H+ <=> D-erythro-3-Methylmalate + NAD+ (R00994, EC 1.1.1.85). Catalysed by 3-isopropylmalate dehydrogenase: leuB (SNE26_19045).

Further reactions
- Pyruvate => (S)-2-Acetolactate. (S)-2-Acetolactate + CO2 <=> 2 Pyruvate (R00226, EC 2.2.1.6). Catalysed by acetolactate synthase I/II/III large subunit: ilvB (SNE26_19010); acetolactate synthase I/III small subunit: SNE26_07640, ilvN (SNE26_19015).
- (S)-2-Acetolactate => (R)-Acetoin. (S)-2-Acetolactate <=> (R)-Acetoin + CO2 (R02948, EC 4.1.1.5). Catalysed by acetolactate decarboxylase: budA (SNE26_16340).
- Itaconate <=> Itaconyl-CoA. ATP + Itaconate + CoA <=> ADP + Orthophosphate + Itaconyl-CoA (R02404, EC 6.2.1.5). Catalysed by succinyl-CoA synthetase alpha subunit: sucD (SNE26_28975); succinyl-CoA synthetase beta subunit: sucC (SNE26_15140).

This pathway is C5-Branched dibasic acid metabolism - Mucilaginibacter sp. cycad4.
KEGG pathway muy00660
Class: Metabolism > Carbohydrate metabolism
